A KEGG organism pathway
Organism: Corynebacterium rhinophilum (Prokaryotes > Bacteria > Actinomycetota > Corynebacterium)
Projected from a reference pathway through KEGG orthologs, so not all of it need apply to this organism.
Only part of this genome's gene assignments is listed here.

[Reaction sequence 1]
(1) Pyruvate + Thiamin diphosphate => 2-(alpha-Hydroxyethyl)thiamine diphosphate. Pyruvate + Thiamin diphosphate <=> 2-(alpha-Hydroxyethyl)thiamine diphosphate + CO2 (R00014, EC 1.2.4.1). Catalysed by pyruvate dehydrogenase E1 component: aceE (QP973_008760).
(2) 2-(alpha-Hydroxyethyl)thiamine diphosphate + Enzyme N6-(lipoyl)lysine <=> [Dihydrolipoyllysine-residue acetyltransferase] S-acetyldihydrolipoyllysine + Thiamin diphosphate (R03270, EC 1.2.4.1). Catalysed by pyruvate dehydrogenase E1 component: aceE.
(3) [Dihydrolipoyllysine-residue acetyltransferase] S-acetyldihydrolipoyllysine => Acetyl-CoA + Enzyme N6-(dihydrolipoyl)lysine. Acetyl-CoA + Enzyme N6-(dihydrolipoyl)lysine <=> CoA + [Dihydrolipoyllysine-residue acetyltransferase] S-acetyldihydrolipoyllysine (R02569, EC 2.3.1.12). Catalysed by pyruvate dehydrogenase E2 component (dihydrolipoyllysine-residue acetyltransferase): sucB (QP973_008540).
Alternative to steps 1-3: Pyruvate => Acetyl-CoA. Pyruvate + CoA + NAD+ <=> Acetyl-CoA + CO2 + NADH + H+ (R00209, EC 1.2.1.104). Catalysed by pyruvate dehydrogenase E1 component: aceE; dihydrolipoyl dehydrogenase: lpdA (QP973_001445); pyruvate dehydrogenase E2 component (dihydrolipoyllysine-residue acetyltransferase): sucB.
(4) Enzyme N6-(dihydrolipoyl)lysine <=> Enzyme N6-(lipoyl)lysine. Enzyme N6-(dihydrolipoyl)lysine + NAD+ <=> Enzyme N6-(lipoyl)lysine + NADH + H+ (R07618, EC 1.8.1.4). Catalysed by dihydrolipoyl dehydrogenase: lpdA.

[Reaction sequence 2]
(1) Octanoyl-[acp] => [Lipoyl-carrier protein E2]-N6-octanoyl-L-lysine. Octanoyl-[acp] + Lipoyl-carrier protein E2 <=> [Lipoyl-carrier protein E2]-N6-octanoyl-L-lysine + Acyl-carrier protein (R12427, EC 2.3.1.181). Catalysed by lipoyl(octanoyl) transferase: lipB (QP973_008560).
(2) [Lipoyl-carrier protein E2]-N6-octanoyl-L-lysine => Enzyme N6-(dihydrolipoyl)lysine. [Lipoyl-carrier protein E2]-N6-octanoyl-L-lysine + [Fe-S] cluster scaffold protein carrying a [4Fe-4S]2+ cluster + 2 S-Adenosyl-L-methionine + 2 Reduced [2Fe-2S] ferredoxin + 8 H+ <=> Enzyme N6-(dihydrolipoyl)lysine + [Fe-S] cluster scaffold protein + 2 Hydrogen sulfide + 4 Fe2+ + 2 L-Methionine + 2 5'-Deoxyadenosine + 2 Oxidized [2Fe-2S] ferredoxin (R12423, EC 2.8.1.8). Catalysed by lipoyl synthase: lipA (QP973_008565).
(3) From the substrate of step 1: Octanoyl-[acp] => [Glycine cleavage system H]-N6-octanoyl-L-lysine. Octanoyl-[acp] + Glycine cleavage system H <=> [Glycine cleavage system H]-N6-octanoyl-L-lysine + Acyl-carrier protein (R12428, EC 2.3.1.181). Catalysed by lipoyl(octanoyl) transferase: lipB.
(4) [Glycine cleavage system H]-N6-octanoyl-L-lysine => Dihydrolipoylprotein. [Glycine cleavage system H]-N6-octanoyl-L-lysine + [Fe-S] cluster scaffold protein carrying a [4Fe-4S]2+ cluster + 2 S-Adenosyl-L-methionine + 2 Reduced [2Fe-2S] ferredoxin + 8 H+ <=> Dihydrolipoylprotein + [Fe-S] cluster scaffold protein + 2 Hydrogen sulfide + 4 Fe2+ + 2 L-Methionine + 2 5'-Deoxyadenosine + 2 Oxidized [2Fe-2S] ferredoxin (R12424, EC 2.8.1.8). Catalysed by lipoyl synthase: lipA.

[Reaction sequence 3]
(1) Glycine + Lipoylprotein <=> [Protein]-S8-aminomethyldihydrolipoyllysine + CO2 (R03425, EC 1.4.4.2). Catalysed by glycine cleavage system P protein (glycine dehydrogenase): gcvP (QP973_008545).
(2) [Protein]-S8-aminomethyldihydrolipoyllysine + Tetrahydrofolate <=> Dihydrolipoylprotein + 5,10-Methylenetetrahydrofolate + Ammonia (R04125, EC 2.1.2.10). Catalysed by glycine cleavage system T protein (aminomethyltransferase): gcvT (QP973_008550).
(3) Dihydrolipoylprotein <=> Lipoylprotein. Dihydrolipoylprotein + NAD+ <=> Lipoylprotein + NADH + H+ (R03815, EC 1.8.1.4). Catalysed by dihydrolipoyl dehydrogenase: lpdA.
(4) From the substrate of step 2: Glycine + Tetrahydrofolate => Ammonia + 5,10-Methylenetetrahydrofolate. Glycine + Tetrahydrofolate + NAD+ <=> 5,10-Methylenetetrahydrofolate + Ammonia + CO2 + NADH + H+ (R01221, EC 1.4.1.27). Catalysed by glycine cleavage system P protein (glycine dehydrogenase): gcvP; dihydrolipoyl dehydrogenase: lpdA; glycine cleavage system T protein (aminomethyltransferase): gcvT; glycine cleavage system H protein: gcvH (QP973_008555).

Name of this pathway: Lipoic acid metabolism - Corynebacterium rhinophilum
KEGG pathway crhn00785
Class: Metabolism > Metabolism of cofactors and vitamins

[Modules complete in this genome]
Glycine cleavage system (M00621)
Pyruvate oxidation, pyruvate => acetyl-CoA (M00307)
Lipoic acid biosynthesis, plants and bacteria, octanoyl-ACP => dihydrolipoyl-E2/H (M00881)
